Pathway: Pentose and glucuronate interconversions - Tenacibaculum polynesiense
KEGG pathway tpoy00040
Organism: Tenacibaculum polynesiense (Prokaryotes > Bacteria > Bacteroidota > Tenacibaculum)
Derived from the reference map by orthology, which does not show that the pathway is active here.
Only part of this genome's gene assignments is listed here.
Class: Metabolism > Carbohydrate metabolism

## Reactions
- UDP-glucose <=> UDP-glucuronate. UDP-glucose + H2O + 2 NAD+ <=> UDP-glucuronate + 2 NADH + 2 H+ (R00286, EC 1.1.1.22). Catalysed by UDPglucose 6-dehydrogenase: udg (T19A14A_3248).
